EMBL GEMs Prevotella fusca JCM 17724 W1435: Reactions with no subsystem
Organism: Prevotella fusca JCM 17724 W1435
10 reactions and 8 genes.

1. Alcohol dehydrogenase (ethanol, NADP) (ALCD2yi), EC 1.1.1.71
   Acetaldehyde + H+ + NADPH -> Ethanol + NADP+  (cytosol)
   Genes: WP_050696180.1

2. Cysteine transaminase irreversible (CYSTAi), EC 2.6.1.3
   L-Glutamate + Mercaptopyruvate -> 2-Oxoglutarate + L-Cysteine  (cytosol)

3. Biomass reaction (Growth)
   0.000215957 10-Formyltetrahydrofolate + 0.497466 L-Alanine + 0.000215957 S-Adenosyl-L-methionine + 0.286451 L-Arginine + 0.233442 L-Asparagine + 0.233442 L-Aspartate + 52.4155 ATP + 0.00504062 Calcium + 0.00504062 Chloride + 0.000557809 CoA + 9.68419e-05 Co2+ + 0.129292 CTP + 0.000686609 Cu2+ + 0.0886878 L-Cysteine + 0.0253397 DATP + 0.0261638 DCTP + 0.0261638 DGTP + 0.0253397 DTTP + 0.000215957 FAD + 0.00650293 Fe2+ + 0.00756142 Fe3+ + 0.254849 L-Glutamine + 0.254849 L-Glutamate + 0.59329 Glycine + 0.208303 GTP + 47.0666 H2O + 0.0917461 L-Histidine + 0.281354 L-Isoleucine + 0.189029 Potassium + 0.436303 L-Leucine + 0.332324 L-Lysine + 0.148832 L-Methionine + 0.00840103 Magnesium + 0.000215957 5,10-Methylenetetrahydrofolate + 0.000669178 Mn2+ + 9.68419e-05 Menaquinol 8 + 0.00177318 NAD+ + 0.000432883 NADP+ + 0.179414 L-Phenylalanine + 0.214074 L-Proline + 0.000215957 Pyridoxal 5'-phosphate + 0.000215957 Riboflavin + 0.208977 L-Serine + 0.004201 Sulfate + 0.000215957 5,6,7,8-Tetrahydrofolate + 0.000215957 Thiamine diphosphate + 0.245675 L-Threonine + 0.0550478 L-Tryptophan + 0.133541 L-Tyrosine + 0.0968419 Undecaprenyl-diphospho-N-acetylmuramoyl-(N-acetylglucosamine)-L-ala-D-glu-meso-2,6-diaminopimeloyl-D-ala-D-ala + 0.139553 UTP + 0.409798 L-Valine + 0.000330231 Zinc -> 52.2462 ADP + 52.2462 H+ + 52.242 Phosphate + 0.749462 Diphosphate  (cytosol)

4. Glutathione peroxidase (GTHPe_1)
   Oxidized glutathione + 2 H2O <-> 2 Reduced glutathione + Hydrogen peroxide  (extracellular space)
   Genes: WP_025077690.1

5. 2-hydroxyhepta-2,4-diene-1,7-dioate isomerase (HHDDI_1)
   2-Hydroxyhepta-2-4-dienedioate <-> 2-Oxohept-3-ene-1,7-dioate  (cytosol)

6. IMP cyclohydrolase (ICH), EC 3.5.4.10
   5-Formamido-1-(5-phospho-D-ribosyl)imidazole-4-carboxamide -> H2O + IMP  (cytosol)
   Genes: WP_025077535.1

7. Phosphoglycerate kinase (PGK_1)
   3-Phospho-D-glyceroyl phosphate + ADP <-> 3-Phospho-D-glycerate + ATP  (cytosol)
   Genes: WP_050696262.1

8. Phosphoglycerate mutase (PGM_1), EC 5.4.2.12
   3-Phospho-D-glycerate <-> D-Glycerate 2-phosphate  (cytosol)
   Genes: WP_025078144.1 or WP_050696109.1

9. Ferredoxin : nadp reductase (FRNDPR2r_1)
   H+ + NADH + 2 NADP+ + Ferredoxin (reduced form 4:2) -> NAD+ + 2 NADPH + Ferredoxin (oxidized form 4:2)  (cytosol)
   Genes: WP_025077443.1

10. Pyruvate synthase (POR_2)
   CoA + Pyruvate + Ferredoxin (oxidized form 4:2) <-> Acetyl-CoA + CO2 + H+ + Ferredoxin (reduced form 4:2)  (cytosol)
   Genes: WP_025078479.1